MapMan bin: RNA biosynthesis > organelle machinery > RNA polymerase activities > plastid-encoded RNA polymerase (PEP) complex > essential co-factor components > component PAP2/TAC2
Species: Miscanthus sinensis
Database: MapMan bin assignment (PLAZA 5.0)
Identifier: 15.6.1.2.2.2
Parent bin: RNA biosynthesis > organelle machinery > RNA polymerase activities > plastid-encoded RNA polymerase (PEP) complex > essential co-factor components

Genes assigned to this bin (1):
- Misin01G024000
